Organism: Zea mays
Source: MapMan bin assignment (MapMan store resource 537)

Genes assigned to this bin (1):
- LOC100282451 (hus1-like protein)

MapMan bin: DNA damage response > DNA damage sensing and signalling > ATR pathway > 9-1-1 DNA damage sensor complex > component HUS1
Identifier: 14.1.2.1.3
Parent bin: DNA damage response > DNA damage sensing and signalling > ATR pathway > 9-1-1 DNA damage sensor complex
